(S)-3-hydroxy-3-methylglutaryl-CoA degradation in Nitrospirillum amazonense

Class: Metabolic intermediate metabolism. Proteins placed by automatic annotation (unreviewed entries).

Sub-pathway: acetoacetate from (S)-3-hydroxy-3-methylglutaryl-CoA
Step 1 of 1: hydroxymethylglutaryl-CoA lyase (EC 4.1.3.4). Genes: FBZ88_11656 (A0A560FKT5), FBZ90_110140 (A0A560H057)
  (3S)-3-hydroxy-3-methylglutaryl-CoA = acetoacetate + acetyl-CoA [RHEA:24404]
